LPS lipid A biosynthesis in Caulobacter zeae

Class: Bacterial outer membrane biogenesis. Proteins placed by automatic annotation (unreviewed entries).

Member: glucosamine-1-phosphate N-acetyltransferase (EC 2.3.1.157); UDP-N-acetylglucosamine diphosphorylase (EC 2.7.7.23). Genes: glmU (SGCZBJ_01160, A0A2N5DRZ4)
  alpha-D-glucosamine 1-phosphate + acetyl-CoA = N-acetyl-alpha-D-glucosamine 1-phosphate + CoA + H(+) [RHEA:13725]
  N-acetyl-alpha-D-glucosamine 1-phosphate + UTP + H(+) = UDP-N-acetyl-alpha-D-glucosamine + diphosphate [RHEA:13509]
Member: UDP-3-O-(3-hydroxymyristoyl)glucosamine N-acyltransferase (EC 2.3.1.191). Genes: lpxD (SGCZBJ_23155, A0A2N5CZT6)
  a UDP-3-O-[(3R)-3-hydroxyacyl]-alpha-D-glucosamine + a (3R)-hydroxyacyl-[ACP] = a UDP-2-N,3-O-bis[(3R)-3-hydroxyacyl]-alpha-D-glucosamine + holo-[ACP] + H(+) [RHEA:53836]
